Organism: Blautia obeum. Proteins placed by automatic annotation (unreviewed entries).

Sub-pathway: 7,8-diaminononanoate from 8-amino-7-oxononanoate (SAM route)
Step 1 of 1: adenosylmethionine--8-amino-7-oxononanoate transaminase (EC 2.6.1.62). Genes: bioA (ROSSTS7063_01166, A0A396G391)
  (8S)-8-amino-7-oxononanoate + S-adenosyl-L-methionine = S-adenosyl-4-methylsulfanyl-2-oxobutanoate + (7R,8S)-7,8-diammoniononanoate [RHEA:16861]

Sub-pathway: biotin from 7,8-diaminononanoate
Step 1 of 2: dethiobiotin synthase (EC 6.3.3.3). Genes: bioD1 (ROSSTS7063_01167, A0A174K3Y5)
  (7R,8S)-7,8-diammoniononanoate + CO2 + ATP = (4R,5S)-dethiobiotin + ADP + phosphate + 3 H(+) [RHEA:15805]
  (7R,8S)-8-amino-7-(carboxyamino)nonanoate + ATP = (4R,5S)-dethiobiotin + ADP + phosphate + H(+) [RHEA:63684]
Step 2 of 2: biotin synthase (EC 2.8.1.6). Genes: bioB_1 (ROSSTS7063_01168, A0A173WZR4)
  (4R,5S)-dethiobiotin + (sulfur carrier)-SH + 2 reduced [2Fe-2S]-[ferredoxin] + 2 S-adenosyl-L-methionine = (sulfur carrier)-H + biotin + 2 5'-deoxyadenosine + 2 L-methionine + 2 oxidized [2Fe-2S]-[ferredoxin] [RHEA:22060]

Pathway: biotin biosynthesis (cofactor biosynthesis) in Blautia obeum.
